One subsystem of Gut microbiome atlas model msp_1136, a genome-scale metabolic model of unclassified Clostridiales 5 (metagenomic species pangenome msp_1136): 6 reactions.
The model file names no subsystems; reactions are grouped by the subsystem or pathway that their identifiers have in BiGG, VMH, KEGG or MetaCyc, so a group may be only a fragment of its pathway.

1. rxn03644, EC 5.-.-.-
   D-arabino-6-Phospho-hex-3-ulose <=> D-fructose-6-phosphate  (cytosol)

2. ATP:D-fructose-6-phosphate 1-phosphotransferase, EC 2.7.1.11
   ATP + D-fructose-6-phosphate => ADP + D-fructose-1,6-bisphosphate  (cytosol)

3. D-Fructose-1,6-bisphosphate D-glyceraldehyde-3-phosphate-lyase, EC 4.1.2.13
   D-fructose-1,6-bisphosphate <=> Glycerone-phosphate + Glyceraldehyde3-phosphate  (cytosol)

4. carbon-monoxide,water:ferredoxin oxidoreductase, EC 1.2.7.4
   H2O + CO + Oxidizedferredoxin <=> CO2 + 3 H+ + Reducedferredoxin  (cytosol)

5. rxn07849, EC 1.2.99.5
   H2O + Formylmethanofuran <=> Formate + Methanofuran  (cytosol)

6. Formate:NADP+ oxidoreductase, EC 1.2.1.43
   NADP + Formate => NADPH + CO2  (cytosol)

Subsystem: Methane metabolism